A KEGG organism pathway
Organism: Metabacillus litoralis (Prokaryotes > Bacteria > Bacilli > Metabacillus)
Genes are placed on KEGG's reference pathway by orthology. The organism may not use every step.

## Reactions
- L-Selenocysteine => L-Alanine + Hydrogen selenide. L-Selenocysteine + Reduced acceptor <=> Hydrogen selenide + L-Alanine + Acceptor (R03599, EC 4.4.1.16). Catalysed by cysteine desulfurase / selenocysteine lyase: KDJ21_009885.
- Selenate => Adenylyl selenate. ATP + Selenate <=> Diphosphate + Adenylyl selenate (R04929, EC 2.7.7.4). Catalysed by sulfate adenylyltransferase: sat (KDJ21_021540).
- Selenohomocysteine => L-Selenomethionine. Selenohomocysteine + 5-Methyltetrahydropteroyltri-L-glutamate <=> L-Selenomethionine + Tetrahydropteroyltri-L-glutamate (R09365, EC 2.1.1.13). Catalysed by 5-methyltetrahydrofolate--homocysteine methyltransferase: metH (KDJ21_000425); methionine synthase / methylenetetrahydrofolate reductase (NADH): KDJ21_000420.
- L-Selenomethionine => Methaneselenol. L-Selenomethionine + H2O <=> Methaneselenol + Ammonia + 2-Oxobutanoate (R04770, EC 4.4.1.11). Catalysed by methionine-gamma-lyase: megL (KDJ21_002810).
- L-Selenomethionine => Selenomethionyl-tRNA(Met). ATP + L-Selenomethionine + tRNA(Met) <=> AMP + Diphosphate + Selenomethionyl-tRNA(Met) (R04773, EC 6.1.1.10). Catalysed by methionyl-tRNA synthetase: metG (KDJ21_005040).
- Selenite => Hydrogen selenide. Hydrogen selenide + 3 NADP+ + 3 H2O <=> Selenite + 3 NADPH + 5 H+ (R03596, EC 1.8.1.9). Catalysed by thioredoxin reductase (NADPH): KDJ21_006115, trxB (KDJ21_008885).
- Methylselenic acid => Methaneselenol. 2 NADPH + 2 H+ + Methylselenic acid <=> 2 NADP+ + 2 H2O + Methaneselenol (R09372, EC 1.8.1.9). Catalysed by thioredoxin reductase (NADPH): KDJ21_006115, trxB.

The pathway described above: Selenocompound metabolism - Metabacillus litoralis
KEGG pathway mlit00450
Class: Metabolism > Metabolism of other amino acids
